Purine and Pyrimidine Biosynthesis in Seinonella peptonophila DSM 44666
Subsystem of EMBL GEMs Seinonella peptonophila DSM 44666, a genome-scale metabolic model of Seinonella peptonophila DSM 44666. It holds 20 reactions and 20 genes.
The model file names no subsystems; reactions are grouped by the subsystem or pathway that their identifiers have in BiGG, VMH, KEGG or MetaCyc, so a group may be only a fragment of its pathway.

reaction | equation | compartment | EC | gene rule | PMID
ADSS: Adenylosuccinate synthase | L-Aspartate + GTP + IMP -> N6-(1,2-Dicarboxyethyl)-AMP + GDP + 2 H+ + Phosphate | cytosol | 6.3.4.4 | WP_073154423.1 | -
ADSL1r: Adenylsuccinate lyase | N6-(1,2-Dicarboxyethyl)-AMP <-> AMP + Fumarate | cytosol | 4.3.2.2 | WP_073155633.1 | -
ADSL2r: Adenylosuccinate lyase | (S)-2-[5-Amino-1-(5-phospho-D-ribosyl)imidazole-4-carboxamido]succinate <-> 5-Amino-1-(5-Phospho-D-ribosyl)imidazole-4-carboxamide + Fumarate | cytosol | 4.3.2.2 | WP_073155633.1 | -
AICART: Phosphoribosylaminoimidazolecarboxamide formyltransferase | 10-Formyltetrahydrofolate + 5-Amino-1-(5-Phospho-D-ribosyl)imidazole-4-carboxamide <-> 5-Formamido-1-(5-phospho-D-ribosyl)imidazole-4-carboxamide + 5,6,7,8-Tetrahydrofolate | cytosol | 2.1.2.3 | WP_073155657.1 | -
GARFT: Phosphoribosylglycinamide formyltransferase | 10-Formyltetrahydrofolate + N1-(5-Phospho-D-ribosyl)glycinamide <-> N2-Formyl-N1-(5-phospho-D-ribosyl)glycinamide + H+ + 5,6,7,8-Tetrahydrofolate | cytosol | 2.1.2.2 | WP_073155654.1 | -
ASPCT: Aspartate carbamoyltransferase | L-Aspartate + Carbamoyl phosphate -> N-Carbamoyl-L-aspartate + H+ + Phosphate | cytosol | 2.1.3.2 | WP_073150476.1 or WP_073153572.1 | -
DHORTS: Dihydroorotase | (S)-Dihydroorotate + H2O <-> N-Carbamoyl-L-aspartate + H+ | cytosol | 3.5.2.3 | WP_073153137.1 or WP_073153572.1 | -
CTPS2: CTP synthase (glutamine) | ATP + L-Glutamine + H2O + UTP -> ADP + CTP + L-Glutamate + 2 H+ + Phosphate | cytosol | 6.3.4.2 | WP_073154853.1 | -
DHORD2: Dihydoorotic acid dehydrogenase (quinone8) | (S)-Dihydroorotate + Ubiquinone-8 -> Orotate + Ubiquinol-8 | cytosol | - | WP_073154717.1 | -
ORPT: Orotate phosphoribosyltransferase | Orotidine 5'-phosphate + Diphosphate <-> Orotate + 5-Phospho-alpha-D-ribose 1-diphosphate | cytosol | 2.4.2.10 | WP_073153123.1 | -
GLUPRT: Glutamine phosphoribosyldiphosphate amidotransferase | L-Glutamine + H2O + 5-Phospho-alpha-D-ribose 1-diphosphate -> L-Glutamate + Diphosphate + 5-Phospho-beta-D-ribosylamine | cytosol | 2.4.2.14 | WP_073155648.1 | -
PRAGSr: Phosphoribosylglycinamide synthase | ATP + Glycine + 5-Phospho-beta-D-ribosylamine <-> ADP + N1-(5-Phospho-D-ribosyl)glycinamide + H+ + Phosphate | cytosol | 6.3.4.13 | WP_073155662.1 | -
DHORD5: Dihydroorotic acid (menaquinone-8) | (S)-Dihydroorotate + Menaquinone 8 -> Menaquinol 8 + Orotate | cytosol | - | WP_073154717.1 | -
DHORDi: Dihydoorotic acid dehydrogenase  irreversible | (S)-Dihydroorotate + O2 -> Hydrogen peroxide + Orotate | cytosol | 1.3.99.11 | WP_073154717.1 | -
IMPD: IMP dehydrogenase | H2O + IMP + NAD+ -> H+ + NADH + Xanthosine 5'-phosphate | cytosol | 1.1.1.205 | WP_073153996.1 or WP_073154617.1 or WP_084731563.1 | -
GMPS2: GMP synthase | ATP + L-Glutamine + H2O + Xanthosine 5'-phosphate -> AMP + L-Glutamate + GMP + 2 H+ + Diphosphate | cytosol | 6.3.5.2 | WP_073154860.1 | -
GK2: Guanylate kinase  GMPdATP | DATP + GMP <-> DADP + GDP | cytosol | 2.7.4.8 | WP_073153093.1 | -
OMPDC: Orotidine-5'-phosphate decarboxylase | H+ + Orotidine 5'-phosphate -> CO2 + UMP | cytosol | 4.1.1.23 | WP_073153126.1 | -
PRAIS: Phosphoribosylaminoimidazole synthase | ATP + 2-(Formamido)-N1-(5-phospho-D-ribosyl)acetamidine -> ADP + 5-amino-1-(5-phospho-D-ribosyl)imidazole + 2 H+ + Phosphate | cytosol | 6.3.3.1 | WP_073155651.1 | -
PRASCSi: Phosphoribosylaminoimidazolesuccinocarboxamide synthase | 5-amino-1-(5-phospho-D-ribosyl)imidazole-4-carboxylate + L-Aspartate + ATP -> (S)-2-[5-Amino-1-(5-phospho-D-ribosyl)imidazole-4-carboxamido]succinate + ADP + H+ + Phosphate | cytosol | 6.3.2.6 | WP_073155636.1 | -

Genes: WP_073155633.1, WP_073154423.1, WP_073155657.1, WP_073150476.1, WP_073153572.1, WP_073154853.1, WP_073154717.1, WP_073153137.1, WP_073155654.1, WP_073153093.1, WP_073155648.1, WP_073154860.1, WP_073153996.1, WP_073154617.1, WP_084731563.1, WP_073153126.1, WP_073153123.1, WP_073155662.1, WP_073155651.1, WP_073155636.1